Organism: Actinidia chinensis var. chinensis. Proteins placed by automatic annotation (unreviewed entries).

Sub-pathway: L-valine from pyruvate
Step 1 of 4: acetolactate synthase (EC 2.2.1.6). Genes: CEY00_Acc18018 (A0A2R6QGD8)
  2 pyruvate + H(+) = (2S)-2-acetolactate + CO2 [RHEA:25249]
Step 2 of 4: ketol-acid reductoisomerase (NADP(+)) (EC 1.1.1.86); ketol-acid reductoisomerase [NAD(P)(+)] (EC 1.1.1.383). Genes: CEY00_Acc13895 (A0A2R6QXI3)
  (2R)-2,3-dihydroxy-3-methylbutanoate + NADP(+) = (2S)-2-acetolactate + NADPH + H(+) [RHEA:22068]
  (2R,3R)-2,3-dihydroxy-3-methylpentanoate + NADP(+) = (S)-2-ethyl-2-hydroxy-3-oxobutanoate + NADPH + H(+) [RHEA:13493]
Step 3 of 4: dihydroxy-acid dehydratase (EC 4.2.1.9). Genes: CEY00_Acc00259 (A0A2R6S0S6)
  (2R,3R)-2,3-dihydroxy-3-methylpentanoate = (S)-3-methyl-2-oxopentanoate + H2O [RHEA:27694]
  (2R)-2,3-dihydroxy-3-methylbutanoate = 3-methyl-2-oxobutanoate + H2O [RHEA:24809]

Not placed at a step:
Other members. Genes: CEY00_Acc27430 (A0A2R6PKF7), CEY00_Acc18923 (A0A2R6QBZ3), CEY00_Acc00368 (A0A2R6S0G9)

Pathway: L-valine biosynthesis (amino-acid biosynthesis) in Actinidia chinensis var. chinensis.
